Chorismate biosynthesis in Sphingobacterium deserti

Class: Metabolic intermediate biosynthesis. Proteins placed by automatic annotation (unreviewed entries).

Sub-pathway: chorismate from D-erythrose 4-phosphate and phosphoenolpyruvate
Step 3 of 7: 3-dehydroquinate dehydratase (EC 4.2.1.10). Genes: aroQ (DI53_0418, A0A0B8T2Z1)
  3-dehydroquinate = 3-dehydroshikimate + H2O [RHEA:21096]
Step 5 of 7: shikimate kinase (EC 2.7.1.71). Genes: aroK (DI53_2560, A0A0B8T6G7)
  shikimate + ATP = 3-phosphoshikimate + ADP + H(+) [RHEA:13121]
Step 6 of 7: 3-phosphoshikimate 1-carboxyvinyltransferase (EC 2.5.1.19). Genes: aroA (DI53_2832, A0A0B8SZX7)
  3-phosphoshikimate + phosphoenolpyruvate = 5-O-(1-carboxyvinyl)-3-phosphoshikimate + phosphate [RHEA:21256]
Step 7 of 7: chorismate synthase (EC 4.2.3.5). Genes: aroC (DI53_2831, A0A0B8T703)
  5-O-(1-carboxyvinyl)-3-phosphoshikimate = chorismate + phosphate [RHEA:21020]
